One subsystem of EMBL GEMs Halioglobus japonicus NBRC 107739, a genome-scale metabolic model of Halioglobus japonicus NBRC 107739: 47 reactions and 22 genes.
The model file names no subsystems; reactions are grouped by the subsystem or pathway that their identifiers have in BiGG, VMH, KEGG or MetaCyc, so a group may be only a fragment of its pathway.

1. 3-deoxy -D-manno-octulosonic -acid 8-phosphate synthase, EC 2.5.1.55
   D-Arabinose 5-phosphate + H2O + Phosphoenolpyruvate => 3-Deoxy-D-manno-octulosonate 8-phosphate + Phosphate  (cytosol)
   Genes: WP_084200339.1

2. 3-deoxy-manno-octulosonate-8-phosphatase, EC 3.1.3.45
   H2O + 3-Deoxy-D-manno-octulosonate 8-phosphate => 3-Deoxy-D-manno-2-octulosonate + Phosphate  (cytosol)
   Genes: WP_084200760.1

3. 3-deoxy-manno-octulosonate cytidylyltransferase, EC 2.7.7.38
   CTP + 3-Deoxy-D-manno-2-octulosonate => CMP-3-deoxy-D-manno-octulosonate + Diphosphate  (cytosol)
   Genes: WP_084199575.1

4. 3-deoxy-D-manno-octulosonic acid transferase, EC 2.4.99.12
   CMP-3-deoxy-D-manno-octulosonate + 2,3,2'3'-Tetrakis(beta-hydroxymyristoyl)-D-glucosaminyl-1,6-beta-D-glucosamine 1,4'-bisphosphate => CMP + H+ + KDO-lipid IV(A)  (cytosol)
   Genes: WP_084198009.1

5. 3-deoxy-D-manno-octulosonic acid transferase, EC 2.4.99.13
   CMP-3-deoxy-D-manno-octulosonate + KDO-lipid IV(A) => CMP + H+ + KDO(2)-lipid IV(A)  (cytosol)
   Genes: WP_084198009.1

6. Endotoxin Synthesis (lauroyl transferase), EC 2.3.1.241
   Dodecanoyl-ACP (n-C12:0ACP) + KDO(2)-lipid IV(A) => Acyl carrier protein + KDO(2)-lipid IV(A) with laurate  (cytosol)
   Genes: WP_084198075.1

7. UDP-N-acetylglucosamine acyltransferase, EC 2.3.1.129
   (R)-3-Hydroxytetradecanoyl-[acyl-carrier protein] + UDP-N-acetyl-D-glucosamine <=> Acyl carrier protein + UDP-3-O-(3-hydroxytetradecanoyl)-N-acetylglucosamine  (cytosol)
   Genes: WP_084198937.1 or (WP_066056577.1 and WP_084198937.1)

8. UDP-3-O-acetylglucosamine deacetylase, EC 3.5.1.108
   H2O + UDP-3-O-(3-hydroxytetradecanoyl)-N-acetylglucosamine => Acetate + UDP-3-O-(3-hydroxytetradecanoyl)-D-glucosamine  (cytosol)
   Genes: WP_084200737.1

9. UDP-3-O-(3-hydroxymyristoyl)glucosamine acyltransferase, EC 2.3.1.191
   (R)-3-Hydroxytetradecanoyl-[acyl-carrier protein] + UDP-3-O-(3-hydroxytetradecanoyl)-D-glucosamine => Acyl carrier protein + H+ + UDP-2,3-bis(3-hydroxytetradecanoyl)glucosamine  (cytosol)
   Genes: WP_084198935.1

10. Lipid A disaccaride synthase, EC 2.4.1.182
   2,3-Bis(3-hydroxytetradecanoyl)-beta-D-glucosaminyl 1-phosphate + UDP-2,3-bis(3-hydroxytetradecanoyl)glucosamine => H+ + Lipid A Disaccharide + UDP  (cytosol)
   Genes: WP_084198938.1

11. Tetraacyldisaccharide 4'kinase, EC 2.7.1.130
   ATP + Lipid A Disaccharide => ADP + H+ + 2,3,2'3'-Tetrakis(beta-hydroxymyristoyl)-D-glucosaminyl-1,6-beta-D-glucosamine 1,4'-bisphosphate  (cytosol)
   Genes: WP_084199573.1

12. UDP-sugar hydrolase, EC 3.6.1.54
   H2O + UDP-2,3-bis(3-hydroxytetradecanoyl)glucosamine => 2 H+ + 2,3-Bis(3-hydroxytetradecanoyl)-beta-D-glucosaminyl 1-phosphate + UMP  (cytosol)
   Genes: WP_084199521.1

13. Endotoxin Synthesis (myristoyl transferase), EC 2.3.1.243
   KDO(2)-lipid IV(A) with laurate + Myristoyl-ACP (n-C14:0ACP) => Acyl carrier protein + KDO(2)-lipid (A)  (cytosol)

14. Heptosyltransferase I (LPS core synthesis), EC 2.4
   ADP-L-glycero-D-manno-heptose + KDO(2)-lipid (A) => ADP + H+ + Heptosyl-kdo2-lipidA  (cytosol)
   Genes: WP_084198024.1

15. Heptosyltransferase II (LPS core synthesis), EC 2
   ADP-L-glycero-D-manno-heptose + Heptosyl-kdo2-lipidA => ADP + H+ + Heptosyl-heptosyl-kdo2-lipidA  (cytosol)
   Genes: WP_084198025.1 or WP_084198382.1

16. LPS heptose kinase I (LPS core synthesis)
   ATP + Heptosyl-heptosyl-kdo2-lipidA => ADP + H+ + Phospho-heptosyl-heptosyl-kdo2-lipidA  (cytosol)
   Genes: WP_084198022.1

17. Heptosyltransferase III (LPS core synthesis)
   ADP-L-glycero-D-manno-heptose + Phospho-heptosyl-heptosyl-kdo2-lipidA => ADP + H+ + Heptosyl-phospho-heptosyl-heptosyl-kdo2-lipidA  (cytosol)

18. LPS heptose kinase II (LPS core synthesis)
   ATP + Heptosyl-phospho-heptosyl-heptosyl-kdo2-lipidA => ADP + H+ + Phospho-heptosyl-phospho-heptosyl-heptosyl-kdo2-lipidA  (cytosol)

19. 3-deoxy-D-manno-octulosonic acid transferase III (LPS core biosynthesis)
   CMP-3-deoxy-D-manno-octulosonate + Phospho-heptosyl-phospho-heptosyl-heptosyl-kdo2-lipidA => CMP + H+ + Kdo-phospho-heptosyl-phospho-heptosyl-heptosyl-kdo2-lipidA  (cytosol)

20. Rhamnosyltransferase I (LPS core biosynthesis)
   DTDP-L-rhamnose + Kdo-phospho-heptosyl-phospho-heptosyl-heptosyl-kdo2-lipidA => DTDP + H+ + Inner core oligosaccharide lipid A (E coli)  (cytosol)

21. Glucosyltransferase I (LPS core synthesis)
   Inner core oligosaccharide lipid A (E coli) + UDPglucose => Glucosyl-inner core oligosaccharide lipid A + H+ + UDP  (cytosol)
   Genes: WP_084198023.1

22. Galactosyltransferase I (LPS core synthesis)
   Glucosyl-inner core oligosaccharide lipid A + UDPglucose => Galactosyl-glucosyl-inner core oligosaccharide lipid A + H+ + UDP  (cytosol)

23. Glucosyltransferase II (LPS core synthesis)
   Galactosyl-glucosyl-inner core oligosaccharide lipid A + UDPglucose => Glucosyl-galactosyl-glucosyl-inner core oligosaccharide lipid A + H+ + UDP  (cytosol)

24. Glucosyltransferase III (LPS core synthesis)
   Glucosyl-galactosyl-glucosyl-inner core oligosaccharide lipid A + UDPglucose => Glucosyl-glucosyl-galactosyl-glucosyl-inner core oligosaccharide lipid A + H+ + UDP  (cytosol)

25. Heptosyltransferase IV (LPS core synthesis), EC 2.4.1.56
   ADP-L-glycero-D-manno-heptose + Glucosyl-glucosyl-galactosyl-glucosyl-inner core oligosaccharide lipid A => ADP + Core oligosaccharide lipid A + H+  (cytosol)

26. Core oligosaccharide lipid A transport via ABC system (periplasm)
   ATP [cytosol] + Core oligosaccharide lipid A [cytosol] + H2O [cytosol] => ADP [cytosol] + H+ [cytosol] + Phosphate [cytosol] + Core oligosaccharide lipid A [periplasm]
   Genes: WP_084197711.1 or WP_084198224.1

27. Core oligosaccharide lipid A transport via vector (periplasm to extracellular)
   Core oligosaccharide lipid A [periplasm] => Core oligosaccharide lipid A [extracellular space]

28. O16 anitgen (x4) ligase (periplasm)
   Core oligosaccharide lipid A + (O16 antigen)x4 undecaprenyl diphosphate => H+ + (O16 antigen)x4 core oligosaccharide lipid A + Undecaprenyl diphosphate  (periplasm)

29. O16 antigen (x4) core oligosaccharide lipid A transport (periplasm to extracellular)
   (O16 antigen)x4 core oligosaccharide lipid A [periplasm] => (O16 antigen)x4 core oligosaccharide lipid A [extracellular space]

30. Endotoxin Synthesis (palmitoleoyl ACP)
   Cis-hexadec-9-enoyl-[acyl-carrier protein] (n-C16:1) + KDO(2)-lipid IV(A) => Acyl carrier protein + KDO(2)-lipid IV(A) with palmitoleoyl  (cytosol)
   Genes: WP_084198075.1

31. Endotoxin Synthesis (myristoyl transferase)
   KDO(2)-lipid IV(A) with palmitoleoyl + Myristoyl-ACP (n-C14:0ACP) => Acyl carrier protein + Cold adapted KDO(2)-lipid (A)  (cytosol)

32. Lipid (cold) A transport via ABC system (periplasm)
   ATP [cytosol] + H2O [cytosol] + Cold adapted KDO(2)-lipid (A) [cytosol] => ADP [cytosol] + H+ [cytosol] + Phosphate [cytosol] + Cold adapted KDO(2)-lipid (A) [periplasm]
   Genes: WP_084197711.1 or WP_084198224.1

33. Cold lipid A transport via vector (periplasm to extracellular)
   Cold adapted KDO(2)-lipid (A) [periplasm] => Cold adapted KDO(2)-lipid (A) [extracellular space]

34. Rhamanosyl-N-acetylglucosamyl-undecaprenyl diphosphate O-acetyltransferase (LPS O16 antigen biosynthesis)
   Acetyl-CoA + Rhamanosyl-N-acetylglucosamyl-undecaprenyl diphosphate => O-acetyl-rhamanosyl-N-acetylglucosamyl-undecaprenyl diphosphate + CoA  (cytosol)
   Genes: WP_084197707.1

35. Glucosyltransferase I (LPS O16 antigen biosynthesis)
   O-acetyl-rhamanosyl-N-acetylglucosamyl-undecaprenyl diphosphate + UDPglucose => Glucosyl-O-acetyl-rhamanosyl-N-acetylglucosamyl-undecaprenyl diphosphate + H+ + UDP  (cytosol)

36. Galactofuranosyltransferase (LPS O16 antigen biosynthesis)
   Glucosyl-O-acetyl-rhamanosyl-N-acetylglucosamyl-undecaprenyl diphosphate + UDP-D-galacto-1,4-furanose => Galactofuranosyl-glucosyl-O-acetyl-rhamanosyl-N-acetylglucosamyl-undecaprenyl diphosphate + H+ + UDP  (cytosol)

37. Glucosyltransferase II (LPS O16 antigen biosynthesis)
   Galactofuranosyl-glucosyl-O-acetyl-rhamanosyl-N-acetylglucosamyl-undecaprenyl diphosphate + UDPglucose => H+ + O16 antigen undecaprenyl diphosphate + UDP  (cytosol)

38. O16 antigen (flippase, cytoplasm to periplasm)
   O16 antigen undecaprenyl diphosphate [cytosol] => O16 antigen undecaprenyl diphosphate [periplasm]

39. O16 antigen polymerase (periplasm)
   2 O16 antigen undecaprenyl diphosphate => H+ + (O16 antigen)x2 undecaprenyl diphosphate + Undecaprenyl diphosphate  (periplasm)

40. O16 antigen polymerase (periplasm)
   (O16 antigen)x2 undecaprenyl diphosphate + O16 antigen undecaprenyl diphosphate => H+ + (O16 antigen)x3 undecaprenyl diphosphate + Undecaprenyl diphosphate  (periplasm)

41. O16 antigen polymerase (periplasm)
   (O16 antigen)x3 undecaprenyl diphosphate + O16 antigen undecaprenyl diphosphate => H+ + (O16 antigen)x4 undecaprenyl diphosphate + Undecaprenyl diphosphate  (periplasm)

42. Sedoheptulose 7-phosphate isomerase, EC 5.3.1.28
   Sedoheptulose 7-phosphate => D-Glycero-D-manno-heptose 7-phosphate  (cytosol)
   Genes: WP_066050509.1

43. D-glycero-D-manno-heptose 7-phosphate kinase
   ATP + D-Glycero-D-manno-heptose 7-phosphate => ADP + D-Glycero-D-manno-heptose 1,7-bisphosphate + H+  (cytosol)
   Genes: WP_084198012.1

44. D-glycero-D-manno-heptose 1,7-bisphosphate phosphatase
   D-Glycero-D-manno-heptose 1,7-bisphosphate + H2O => D-Glycero-D-manno-heptose 1-phosphate + Phosphate  (cytosol)

45. D-glycero-D-manno-hepose 1-phosphate adenyltransferase, EC 2.7.7.70
   ATP + D-Glycero-D-manno-heptose 1-phosphate + H+ => ADP-D-glycero-D-manno-heptose + Diphosphate  (cytosol)
   Genes: WP_084198012.1

46. ADP-D-glycero-D-manno-heptose epimerase, EC 5.1.3.20
   ADP-D-glycero-D-manno-heptose => ADP-L-glycero-D-manno-heptose  (cytosol)

47. Undecaprenyl phosphate transport (cytoplasm to periplasm)
   Undecaprenyl phosphate [periplasm] => Undecaprenyl phosphate [cytosol]

Subsystem: Lipopolysaccharide Biosynthesis / Recycling